One subsystem of EMBL GEMs Flavobacterium indicum GPTSA100 9 DSM 17447, a genome-scale metabolic model of Flavobacterium indicum GPTSA100 9 DSM 17447: 3 reactions and 2 genes.
The model file names no subsystems; reactions are grouped by the subsystem or pathway that their identifiers have in BiGG, VMH, KEGG or MetaCyc, so a group may be only a fragment of its pathway.

reaction | equation | compartment | EC | gene rule | PMID
B-ketoacyl synthetase (octadecanoate) | Acetyl-CoA + 23 H+ + 8 Malonyl-CoA + 16 NADPH → 8 CO2 + 9 CoA + 7 H2O + 16 NADP+ + Octadecanoate (n-C18:0) | cytosol | 2.3.1.41 | WP_014387658.1 and WP_014389718.1 | -
B-ketoacyl synthetase (n-C18:1) | Acetyl-CoA + 22 H+ + 8 Malonyl-CoA + 15 NADPH → 8 CO2 + 9 CoA + 7 H2O + 15 NADP+ + Octadecenoate (n-C18:1) | cytosol | - | WP_014387658.1 and WP_014389718.1 | -
B-ketoacyl synthetase (n-C16:1) | Acetyl-CoA + 19 H+ + 7 Malonyl-CoA + 13 NADPH → 7 CO2 + 8 CoA + 6 H2O + Hexadecenoate (n-C16:1) + 13 NADP+ | cytosol | - | WP_014387658.1 and WP_014389718.1 | -

Subsystem: Fatty acid synthesis